Organism: Oryza sativa Indica Group

Inferred computationally, by protein orthology, from the curated rice pathway; names of forms and residue numbers follow that pathway's proteins.

Steps (the source gives no order; links and order are inferred where one step's product is used by another):

1. LAZY1-BRXL complex formation
Inputs: LAZY1 (BGIOSGA035285) + OsBRXL1/4
Outputs: LAZY1-BRXL1/4
Compartment: plasma membrane
Where:
  OsBRXL1/4 = any of OsBRXL1 (BGIOSGA005786), OsBRXL4 (BGIOSGA028800)
  LAZY1-BRXL1/4 = complex of LAZY1 (BGIOSGA035285), OsBRXL1/4
Leads to: step 2

2. Localization of LAZY1 in the nucleus
Inputs: LAZY1-BRXL1/4 [plasma membrane]
Outputs: LAZY1 (BGIOSGA035285) [nucleoplasm] + OsBRXL1/4 [cytosol]
Leads to: step 5

3. Transcription of HSFA2D
Outputs: HSFA2D (BGIOSGA011916)
Compartment: nucleoplasm
Leads to: step 4

4. Expression of LAZY 1
Outputs: LAZY1 (BGIOSGA035285)
Compartment: nucleoplasm
Positive regulators: HSFA2D (BGIOSGA011916)
Inhibitors (-): BGIOSGA024803
Leads to: step 5

5. transcription of PROG1
Outputs: BGIOSGA024803
Compartment: nucleoplasm
Inhibitors (-): LAZY1 (BGIOSGA035285)
Leads to: step 4, step 6

6. transcription of OsG1
Outputs: BGIOSGA002246
Compartment: nucleoplasm
Positive regulators: BGIOSGA024803

7. Expression of TIG1
Outputs: BGIOSGA028717
Compartment: nucleoplasm
Leads to: step 8

8. Expression of OsEXPA5
Outputs: EXPB5 (BGIOSGA016891)
Compartment: basolateral plasma membrane
Positive regulators: BGIOSGA028717 [nucleoplasm]

9. Transcription of TAC1
Outputs: TAC1
Compartment: nucleoplasm
Positive regulators: OsHOX1-OsHOX28
Where:
  OsHOX1-OsHOX28 = complex of OsHOX1, OsHOX28

10. Transcription of WOX6
Outputs: WOX6
Compartment: nucleoplasm
Inhibitors (-): OsHOX1-OsHOX28

11. Expression of SAUR39
Outputs: SAUR39 (BGIOSGA029334)
Compartment: cytosol

Members (13): BGIOSGA002246, BGIOSGA005786, BGIOSGA011916, BGIOSGA016891, BGIOSGA024803, BGIOSGA028717, BGIOSGA028800, BGIOSGA029334, BGIOSGA035285, HOX1, HOX28, TAC1, WOX6

Pathway: Shoot (tiller) formation and regulation of tiller angle
Plant Reactome R-OSI-9924451; GO: gravitropism (GO:0009630)

Parent pathway: Shoot gravitropism: development, growth, and architecture of shoot in response to gravity